CREB phosphorylation

Organism: Canis familiaris
Source: Reactome R-CFA-199920

Inferred computationally, by protein orthology, from the curated human pathway; names of forms and residue numbers follow that pathway's proteins.

Parent pathway: Nuclear Events (kinase and transcription factor activation); MAPK targets/ Nuclear events mediated by MAP kinases

Steps (the source gives no order):

Step 1: MSK1 activates CREB
Reaction: ATP + CREB1 => phospho-CREB1 + ADP
Takes place in: nucleoplasm
Catalysed by: phospho-RPS6KA5, protein serine/threonine kinase activity (EC 2.7.11.-)
Where:
  phospho-CREB1: with O-phospho-L-serine at 133
  phospho-RPS6KA5: with O-phospho-L-serine at 376, O-phospho-L-threonine at 581, O-phospho-L-serine at 360, O-phospho-L-serine at 212
Evidence (PubMed): 9687510
Follows, from another pathway: ERK1/2 phosphorylates MSK1 (in NCAM signaling for neurite out-growth); p38MAPK phosphorylates MSK1 (in ERK/MAPK targets)

Step 2: MSK1 activates ATF1
Reaction: ATF1 + ATP => ADP + p-S63-ATF1
Takes place in: nucleoplasm
Catalysed by: phospho-RPS6KA5, protein serine/threonine kinase activity (EC 2.7.11.-)
Where:
  p-S63-ATF1: with O-phospho-L-serine at 63
Evidence (PubMed): 12414794
Follows, from another pathway: ERK1/2 phosphorylates MSK1 (in NCAM signaling for neurite out-growth); p38MAPK phosphorylates MSK1 (in ERK/MAPK targets)

Step 3: RSK1/2/3 phosphorylates CREB at Serine 119
Reaction: ATP + CREB1 => phospho-CREB1 + ADP
Takes place in: nucleoplasm
Catalysed by: Phospho-Ribosomal protein S6 kinase, protein serine/threonine kinase activity (EC 2.7.11.-)
Where:
  Phospho-Ribosomal protein S6 kinase = any of phospho-RPS6KA1, phospho-RPS6KA2 {O-phospho-L-serine at 218, O-phospho-L-serine at 360, O-phospho-L-serine at 377, O-phospho-L-serine at 730, O-phospho-L-threonine at 356, O-phospho-L-threonine at 570}
  phospho-RPS6KA1: with O-phospho-L-serine at 221, O-phospho-L-serine at 363, O-phospho-L-serine at 380, O-phospho-L-serine at 732, O-phospho-L-threonine at 359, O-phospho-L-threonine at 573
Evidence (PubMed): 9770464
Follows, from another pathway: ERK1/2/5 activate RSK1/2/3 (in Senescence-Associated Secretory Phenotype (SASP))

Genes (5): ATF1, CREB1, RPS6KA1, RPS6KA2, RPS6KA5